# Cell cycle organisation > mitosis and meiosis > meiotic recombination > meiotic crossover > class I interference-sensitive crossover pathway > transverse filament protein of synaptonemal complex (ZYP1/ZIP1)

Organism: Brassica napus
Source: MapMan bin assignment (PLAZA 5.0)

Genes assigned to this bin (6):
A07p27660 A07p43490 C05p24820 C06p20140 C06p30630 C06p52130

Identifier: 13.3.5.5.1.3
Parent bin: Cell cycle organisation > mitosis and meiosis > meiotic recombination > meiotic crossover > class I interference-sensitive crossover pathway
